Triacylglycerol biosynthesis in Faucicola atlantae

Class: Glycerolipid metabolism. Proteins placed by automatic annotation (unreviewed entries).

Member: diacylglycerol O-acyltransferase (EC 2.3.1.20). Genes: A9306_00840 (A0A1B8QFG4)
  an acyl-CoA + a 1,2-diacyl-sn-glycerol = a triacyl-sn-glycerol + CoA [RHEA:10868]
